Organism: Danio rerio

Receptors in cell-cell communication lists:
ITGA10_ITGB1: listed by CellChatDB; COLLAGEN signalling; ecm-receptor; KEGG: mmu04512
ITGA11_ITGB1: listed by CellChatDB; COLLAGEN signalling; ecm-receptor; KEGG: mmu04512
ITGA1_ITGB1: listed by CellChatDB; COLLAGEN signalling; ecm-receptor; KEGG: mmu04512
ITGA2_ITGB1: listed by CellChatDB; COLLAGEN signalling; ecm-receptor; KEGG: mmu04512
ITGA3_ITGB1: listed by CellChatDB; COLLAGEN signalling; ecm-receptor; KEGG: mmu04512
ITGA9_ITGB1: listed by CellChatDB; COLLAGEN signalling; ecm-receptor; KEGG: mmu04512
cd44a: listed by CellChatDB; COLLAGEN signalling; ecm-receptor; KEGG: mmu04512
cd44b: listed by CellChatDB; COLLAGEN signalling; ecm-receptor; KEGG: mmu04512
itgav+itgb8: listed by CellChatDB; COLLAGEN signalling; ecm-receptor; KEGG: mmu04512
sdc4: listed by CellChatDB; COLLAGEN signalling; ecm-receptor; KEGG: mmu04512

Ligand: col6a2